Organism: Triticum dicoccoides
Source: MapMan bin assignment (PLAZA 5.0)

Phytochrome photoreceptor (6):
LOC119285499, TRIDC5AG057090, TRIDC5BG061100, TRIDC4BG031850, LOC119286860, LOC119294858

PHY-A translocation regulator (1):
LOC119285266

Substrate adaptor module of CUL4-DDB1 ubiquitin ligase complex (5):
LOC119349634, TRIDC1AG060430, TRIDC3BG047690, TRIDC6AG048850, TRIDC6BG057160

Substrate adaptor of phytochrome signalling SCF ubiquitin ligase (2):
- LOC119276659 (phytochrome A-associated F-box protein-like)
- TRIDC1BG040130

Substrate adaptor of phytochrome signalling SCF ubiquitin ligase (4):
- TRIDC7AG069360
- TRIDC7BG063800
- TRIDC5AG026630
- LOC119365974 (F-box/kelch-repeat protein At1g30090-like)

Transcriptional regulator (7):
TRIDC5BG059120, TRIDC5AG060800, TRIDC5BG064860, TRIDC1AG011790, TRIDC2BG039540, TRIDC2AG035600, TRIDC5BG009110

Phytochrome-mediated agravitropism (2):
- LOC119312586 (protein GRAVITROPIC IN THE LIGHT 1-like)
- LOC119303890 (protein GRAVITROPIC IN THE LIGHT 1-like)

MapMan bin: External stimuli response > light > red/far red light
Identifier: 26.1.1
Parent bin: External stimuli response > light
Child terms with annotated genes: External stimuli response > light > red/far red light > phytochrome photoreceptor (PHY) (6); External stimuli response > light > red/far red light > PHY-A translocation regulator (FHY1/FHL) (1); External stimuli response > light > red/far red light > substrate adaptor module of CUL4-DDB1 ubiquitin ligase complex (5); External stimuli response > light > red/far red light > substrate adaptor of  phytochrome signalling SCF ubiquitin ligase (EID1) (2); External stimuli response > light > red/far red light > substrate adaptor of phytochrome signalling SCF ubiquitin ligase (AFR) (4); External stimuli response > light > red/far red light > transcriptional regulator (PIF) (7); External stimuli response > light > red/far red light > phytochrome-mediated agravitropism (2)
